Pathway: Pentose phosphate pathway - Ixodes scapularis (black-legged tick)
KEGG pathway isc00030
Organism: Ixodes scapularis (black-legged tick) (Eukaryotes > Animals > other Arthropods > Chelicerates)
The steps and any description are KEGG's general ones. This genome's genes are matched to them by orthology.
Class: Metabolism > Carbohydrate metabolism

The pentose phosphate pathway is a process of glucose turnover that produces NADPH as reducing equivalents and pentoses as essential parts of nucleotides. There are two different phases in the pathway. One is irreversible oxidative phase in which glucose-6P is converted to ribulose-5P by oxidative decarboxylation, and NADPH is generated. The other is reversible non-oxidative phase in which phosphorylated sugars are interconverted to generate xylulose-5P, ribulose-5P, and ribose-5P. Phosphoribosyl pyrophosphate (PRPP) formed from ribose-5P is an activated compound used in the biosynthesis of histidine and purine/pyrimidine nucleotides. This pathway map also shows the Entner-Doudoroff pathway where 6-P-gluconate is dehydrated and then cleaved into pyruvate and glyceraldehyde-3P.

Pentose phosphate pathway, non-oxidative phase, fructose-6P => ribose-5P (module M00007, complete in this genome):
(1) D-Fructose 6-phosphate + D-Glyceraldehyde 3-phosphate <=> D-Erythrose 4-phosphate + D-Xylulose 5-phosphate (R01067, EC 2.2.1.1). Catalysed by transketolase: 115314917.
(2) D-Erythrose 4-phosphate + D-Fructose 6-phosphate <=> Sedoheptulose 7-phosphate + D-Glyceraldehyde 3-phosphate. Sedoheptulose 7-phosphate + D-Glyceraldehyde 3-phosphate <=> D-Erythrose 4-phosphate + D-Fructose 6-phosphate (R08575, EC 2.2.1.2). Catalysed by transaldolase: Taldo (8043425).
(3) Sedoheptulose 7-phosphate + D-Glyceraldehyde 3-phosphate <=> D-Ribose 5-phosphate + D-Xylulose 5-phosphate (R01641, EC 2.2.1.1). Catalysed by transketolase: 115314917.
(4) D-Xylulose 5-phosphate <=> D-Ribulose 5-phosphate. D-Ribulose 5-phosphate <=> D-Xylulose 5-phosphate (R01529, EC 5.1.3.1). Catalysed by ribulose-phosphate 3-epimerase: Rpe (8024769).
(5) D-Ribulose 5-phosphate <=> D-Ribose 5-phosphate. D-Ribose 5-phosphate <=> D-Ribulose 5-phosphate (R01056, EC 5.3.1.6). Catalysed by ribose 5-phosphate isomerase A: Rpi (8039247).

Pentose phosphate pathway (Pentose phosphate cycle) (module M00004, partly present):
(1) beta-D-Glucose 6-phosphate => D-Glucono-1,5-lactone 6-phosphate. Reaction R02736 or R10907. No gene is listed for this step.
(2) D-Glucono-1,5-lactone 6-phosphate => 6-Phospho-D-gluconate. Reaction R02035. No gene is listed for this step.
(3) 6-Phospho-D-gluconate => D-Ribulose 5-phosphate. 6-Phospho-D-gluconate + NADP+ <=> D-Ribulose 5-phosphate + CO2 + NADPH + H+ (R01528, EC 1.1.1.44). Catalysed by 6-phosphogluconate dehydrogenase: Pgd (8034678). Alternatively: 6-Phospho-D-gluconate + NAD+ <=> D-Ribulose 5-phosphate + CO2 + NADH + H+ (R10221, EC 1.1.1.343). Catalysed by 6-phosphogluconate dehydrogenase: Pgd.
(4) D-Ribulose 5-phosphate <=> D-Xylulose 5-phosphate. Reaction R01529 (Rpe), as in step 4 of module M00007.
(5) From the product of step 3: D-Ribulose 5-phosphate <=> D-Ribose 5-phosphate. Reaction R01056 (Rpi), as in step 5 of module M00007.
(6) D-Ribose 5-phosphate + D-Xylulose 5-phosphate <=> Sedoheptulose 7-phosphate + D-Glyceraldehyde 3-phosphate. Reaction R01641 (115314917), as in step 3 of module M00007.
(7) Sedoheptulose 7-phosphate + D-Glyceraldehyde 3-phosphate <=> D-Erythrose 4-phosphate + D-Fructose 6-phosphate. Reaction R08575 (Taldo), as in step 2 of module M00007.
(8) D-Erythrose 4-phosphate + D-Xylulose 5-phosphate <=> D-Fructose 6-phosphate + D-Glyceraldehyde 3-phosphate. Reaction R01067 (115314917), as in step 1 of module M00007.
(9) D-Fructose 6-phosphate <=> alpha-D-Glucose 6-phosphate. alpha-D-Glucose 6-phosphate <=> D-Fructose 6-phosphate (R13199, EC 5.3.1.9). Catalysed by glucose-6-phosphate isomerase: Pgi (8043059).
(10) alpha-D-Glucose 6-phosphate <=> beta-D-Glucose 6-phosphate (R02739, EC 5.3.1.9). Catalysed by glucose-6-phosphate isomerase: Pgi.

Further reactions:
  D-Fructose 1,6-bisphosphate <=> D-Glyceraldehyde 3-phosphate. D-Fructose 1,6-bisphosphate <=> Glycerone phosphate + D-Glyceraldehyde 3-phosphate (R01068, EC 4.1.2.13). Catalysed by fructose-bisphosphate aldolase, class I: Ald1 (8036199).
  D-Ribose 5-phosphate <=> 5-Phospho-alpha-D-ribose 1-diphosphate. ATP + D-Ribose 5-phosphate <=> AMP + 5-Phospho-alpha-D-ribose 1-diphosphate (R01049, EC 2.7.6.1). Catalysed by ribose-phosphate pyrophosphokinase: Prps (8053425).
  D-Fructose 1,6-bisphosphate => D-Fructose 6-phosphate. D-Fructose 1,6-bisphosphate + H2O <=> D-Fructose 6-phosphate + Orthophosphate (R00762, EC 3.1.3.11). Catalysed by fructose-1,6-bisphosphatase I: fbp (8052463).
  alpha-D-Glucose 6-phosphate <=> beta-D-Fructose 6-phosphate (R02740, EC 5.3.1.9). Catalysed by glucose-6-phosphate isomerase: Pgi.
  D-Glucono-1,5-lactone => D-Gluconic acid. D-Glucono-1,5-lactone + H2O <=> D-Gluconic acid (R01519, EC 3.1.1.17). Catalysed by gluconolactonase: 120843841.

Modules complete in this genome:
  PRPP biosynthesis, ribose-5P => PRPP (M00005)
  Pentose phosphate pathway, non-oxidative phase, fructose-6P => ribose-5P (M00007)
